Organism: Telluria aromaticivorans. Proteins placed by automatic annotation (unreviewed entries).

Sub-pathway: N(2)-acetyl-L-ornithine from L-glutamate
Step 1 of 4: amino-acid N-acetyltransferase (EC 2.3.1.1). Genes: argA (HGB41_05985, A0A7Y2JX48)
  L-glutamate + acetyl-CoA = N-acetyl-L-glutamate + CoA + H(+) [RHEA:24292]
Step 1 of 4: amino-acid N-acetyltransferase (EC 2.3.1.1); glutamate N-acetyltransferase (EC 2.3.1.35). Genes: argJ (HGB41_20635, A0A7Y2K2G1)
  L-glutamate + acetyl-CoA = N-acetyl-L-glutamate + CoA + H(+) [RHEA:24292]
  N(2)-acetyl-L-ornithine + L-glutamate = N-acetyl-L-glutamate + L-ornithine [RHEA:15349]
Step 2 of 4: acetylglutamate kinase (EC 2.7.2.8). Genes: argB (HGB41_18825, A0A7Y2K1R0)
  N-acetyl-L-glutamate + ATP = N-acetyl-L-glutamyl 5-phosphate + ADP [RHEA:14629]
Step 3 of 4: N-acetyl-gamma-glutamyl-phosphate reductase (EC 1.2.1.38). Genes: argC (HGB41_16625, A0A7Y2K389)
  N-acetyl-L-glutamate 5-semialdehyde + phosphate + NADP(+) = N-acetyl-L-glutamyl 5-phosphate + NADPH + H(+) [RHEA:21588]
Step 4 of 4: acetylornithine transaminase (EC 2.6.1.11). Genes: argD (HGB41_22040, A0A7Y2K2X6)
  N(2)-acetyl-L-ornithine + 2-oxoglutarate = N-acetyl-L-glutamate 5-semialdehyde + L-glutamate [RHEA:18049]

Sub-pathway: carbamoyl phosphate from bicarbonate
Step 1 of 1: carbamoyl-phosphate synthase (glutamine-hydrolyzing) (EC 6.3.5.5). Genes: carA (HGB41_10410, A0A7Y2K0Y5)
  hydrogencarbonate + L-glutamine + 2 ATP + H2O = carbamoyl phosphate + L-glutamate + 2 ADP + phosphate + 2 H(+) [RHEA:18633]
  L-glutamine + H2O = L-glutamate + NH4(+) [RHEA:15889]
Step 1 of 1: carbamoyl-phosphate synthase (glutamine-hydrolyzing) (EC 6.3.5.5); carbamoyl-phosphate synthase (ammonia) (EC 6.3.4.16). Genes: carB (HGB41_10405, A0A7Y2JZQ1)
  hydrogencarbonate + L-glutamine + 2 ATP + H2O = carbamoyl phosphate + L-glutamate + 2 ADP + phosphate + 2 H(+) [RHEA:18633]
  hydrogencarbonate + NH4(+) + 2 ATP = carbamoyl phosphate + 2 ADP + phosphate + 2 H(+) [RHEA:18029]

Sub-pathway: L-arginine from L-ornithine and carbamoyl phosphate
Step 1 of 3: ornithine carbamoyltransferase (EC 2.1.3.3). Genes: argF (HGB41_11975, A0A7Y2P0N3)
  carbamoyl phosphate + L-ornithine = L-citrulline + phosphate + H(+) [RHEA:19513]
Step 2 of 3: argininosuccinate synthase (EC 6.3.4.5). Genes: argG (HGB41_11980, A0A7Y2NZB0)
  L-citrulline + L-aspartate + ATP = 2-(N(omega)-L-arginino)succinate + AMP + diphosphate + H(+) [RHEA:10932]
Step 3 of 3: argininosuccinate lyase (EC 4.3.2.1). Genes: argH (HGB41_08995, A0A7Y2JY55)
  2-(N(omega)-L-arginino)succinate = fumarate + L-arginine [RHEA:24020]

Pathway: L-arginine biosynthesis (amino-acid biosynthesis) in Telluria aromaticivorans.
